Organism: Candidatus Nitrosopumilus koreensis AR1, genome GCF_000299365.1 (Nitrososphaerota); 14 of 23 orthologous groups of one pathway present.

- AroD, 3-dehydroquinate dehydratase (COG0710; EC 4.2.1.10): NKOR_RS02840 (WP_014962854.1, 223 aa)
- AroE, Shikimate 5-dehydrogenase (COG0169; EC 1.1.1.25): NKOR_RS02835 (WP_014962853.1, 273 aa)
- AroK2, Archaeal shikimate kinase (COG1685; EC 2.7.1.71): NKOR_RS02830 (WP_014962852.1, 284 aa)
- AroA, 5-enolpyruvylshikimate-3-phosphate synthase (COG0128; EC 2.5.1.19): NKOR_RS02825 (WP_014962851.1, 422 aa)
- AroC, Chorismate synthase (COG0082; EC 4.2.3.5): NKOR_RS02820 (WP_014962850.1, 365 aa)
- PheA, Chorismate mutase (COG1605; EC 5.4.99.5): NKOR_RS02815 (WP_014962849.1, 456 aa)
- PheA2, Prephenate dehydratase (COG0077; EC 4.2.1.51): NKOR_RS08480 (WP_014963941.1, 271 aa)
- TyrA, Prephenate dehydrogenase (COG0287; EC 1.3.1.12): NKOR_RS02810 (WP_014962848.1, 283 aa)
- TrpE, Anthranilate/para-aminobenzoate synthases component I (COG0147): NKOR_RS05090 (WP_014963298.1, 449 aa)
- PabA, Anthranilate/para-aminobenzoate synthase component II (glutamine amidotransferase) (COG0512): NKOR_RS05095 (WP_014963299.1, 198 aa)
- TrpD, Anthranilate phosphoribosyltransferase glycosyltransferase domain (COG0547; EC 2.4.2.18): NKOR_RS05100 (WP_014963300.1, 348 aa)
- TrpC, Indole-3-glycerol phosphate synthase (COG0134; EC 4.1.1.48): NKOR_RS05105 (WP_014963301.1, 258 aa)
- TrpA, Tryptophan synthase alpha chain (COG0159; EC 4.2.1.20): NKOR_RS05115 (WP_014963303.1, 272 aa)
- TrpB, Tryptophan synthase beta chain (COG0133; EC 4.2.1.20): NKOR_RS05110 (WP_014963302.1, 395 aa)
Not found in this genome: AroGA (COG2876), AroG1 (COG0722), AroG2 (COG3200), AroB (COG0337), AroQ (COG0757), AroK (COG0703), AroH (COG4401), TrpF (COG0135), TrpB2 (COG1350)

Pathway or system: Aromatic amino acid biosynthesis.
